RNA processing > organelle machinery > pre-RNA splicing > plastidial RNA splicing > splicing factor (mTERF4)
Zea mays, MapMan bin assignment (MapMan store resource 537)

Identifier: 16.6.1.1.11
Parent bin: RNA processing > organelle machinery > pre-RNA splicing > plastidial RNA splicing

Genes assigned to this bin (1):
- LOC100283286 (mTERF family protein)
